Riboflavin biosynthesis in Spongiivirga citrea

Class: Cofactor biosynthesis. Proteins placed by automatic annotation (unreviewed entries).

Sub-pathway: 2-hydroxy-3-oxobutyl phosphate from D-ribulose 5-phosphate
Step 1 of 1: 3,4-dihydroxy-2-butanone-4-phosphate synthase (EC 4.1.99.12). Genes: ribB (GWK10_06040, A0A6M0CH04)
  D-ribulose 5-phosphate = (2S)-2-hydroxy-3-oxobutyl phosphate + formate + H(+) [RHEA:18457]

Sub-pathway: 5-amino-6-(D-ribitylamino)uracil from GTP
Step 2 of 4: diaminohydroxyphosphoribosylaminopyrimidine deaminase (EC 3.5.4.26); 5-amino-6-(5-phosphoribosylamino)uracil reductase (EC 1.1.1.193). Genes: ribD (GWK10_00430, A0A6M0CI89)
  2,5-diamino-6-hydroxy-4-(5-phosphoribosylamino)-pyrimidine + H2O + H(+) = 5-amino-6-(5-phospho-D-ribosylamino)uracil + NH4(+) [RHEA:21868]
  5-amino-6-(5-phospho-D-ribitylamino)uracil + NADP(+) = 5-amino-6-(5-phospho-D-ribosylamino)uracil + NADPH + H(+) [RHEA:17845]

Sub-pathway: riboflavin from 2-hydroxy-3-oxobutyl phosphate and 5-amino-6-(D-ribitylamino)uracil
Step 1 of 2: 6,7-dimethyl-8-ribityllumazine synthase (EC 2.5.1.78). Genes: ribH (GWK10_15090, A0A6M0CNM0)
  (2S)-2-hydroxy-3-oxobutyl phosphate + 5-amino-6-(D-ribitylamino)uracil = 6,7-dimethyl-8-(1-D-ribityl)lumazine + phosphate + 2 H2O + H(+) [RHEA:26152]
